# DEGS1
Organism: Homo sapiens
Evidence: text mining, prediction, high-throughput screens or automatic expansion of pathway diagrams; not curated as such by hand
Identifier: O15121
Protein name: Sphingolipid delta(4)-desaturase DES1

Text-mined or predicted regulation:
1. Transcription factors without a cited paper, each regulates transcription of DEGS1: CEBPA [HOCOMOCO, PAZAR, DoRothEA confidence C]; E2F1, E2F4, EGR1, FOXA1, GATA3, TFAP2C, ZNF263 [PAZAR, DoRothEA confidence D]; EP300, FOS, GATA2, JUN [ENCODE-distal]; ESR2, IRF2 [ReMap, DoRothEA confidence D]; MYC [RegNetwork, TRED, DoRothEA confidence D]; STAT1 [ARACNe-GTEx, PAZAR, DoRothEA confidence D]